Path2Models BMID000000140986: Toluene degradation
Organism: Caulobacter sp. (strain K31)
6 reactions and 23 genes.
The model assigns no subsystems; reactions are grouped by the KEGG pathway of their KEGG reaction, so a group may be only a fragment of its pathway. Arrows are two-way because the pipeline did not curate directions.

1. dienelactone hydrolase (MNXR58015_i), EC 3.1.1.45
   H2O + 3-Chloro-2-methyldienelactone <-> H(+) + 3-chloro-2-methyl-maleylacetate  (intracellular)
   Genes: Caul_0145 or Caul_0705 or Caul_0706 or Caul_5021
   KEGG R09220

2. dienelactone hydrolase (MNXR10797_i), EC 3.1.1.-, 3.1.1.45
   H2O + 2-chloro-5-methyl-dienelactone <-> H(+) + 2-chloro-5-methyl-maleylacetate  (intracellular)
   Genes: Caul_0145 or Caul_0705 or Caul_0706 or Caul_5021
   KEGG R09222

3. Toluene,NADPH:oxogen oxidoreductase (3-hydroxylating) (MNXR15357_i), EC 1.14.13.-
   H2O + 3-phenylphenol + NADP(+) <-> H(+) + dioxygen + NADPH + toluene  (intracellular)
   Genes: Caul_4430
   KEGG R03562

4. toluene,NADH:oxygen oxidoreductase (1,2-hydroxylating) (MNXR7592_i), EC 1.14.12.11
   H(+) + NADH(2-) + dioxygen + toluene <-> toluene-cis-1,2-dihydrodiol + NAD(+)  (intracellular)
   Genes: Caul_1879 or Caul_4836
   KEGG R03559

5. R09226 (MNXR18706_i), EC 3.1.1.-, 3.1.1.24
   H2O + 4-methyl-3-oxoadipate-enol-lactone <-> H(+) + 4-methyl-3-oxoadipate  (intracellular)
   Genes: MetaCyc_GH0Y_3902_MONOMER
   KEGG R09226

6. R05599 (MNXR16220_i), EC 4.2.1.-
   H2O + (E)-2-benzylidenesuccinyl-CoA(5-) <-> 2-carboxymethyl-3-hydroxyphenylpropionyl-CoA  (intracellular)
   Genes: MetaCyc_GH0Y_5364_MONOMER or MetaCyc_GH0Y_251_MONOMER or MetaCyc_GH0Y_446_MONOMER or MetaCyc_GH0Y_686_MONOMER or MetaCyc_GH0Y_1072_MONOMER or MetaCyc_GH0Y_1358_MONOMER or MetaCyc_GH0Y_1906_MONOMER or MetaCyc_GH0Y_1917_MONOMER or MetaCyc_GH0Y_2766_MONOMER or MetaCyc_GH0Y_3079_MONOMER or MetaCyc_GH0Y_3181_MONOMER or MetaCyc_GH0Y_3278_MONOMER or MetaCyc_GH0Y_3721_MONOMER or MetaCyc_GH0Y_4516_MONOMER or MetaCyc_GH0Y_5132_MONOMER
   KEGG R05599

Genes: Caul_1879, Caul_4836, Caul_0145, Caul_0705, Caul_0706, Caul_5021, Caul_4430, MetaCyc_GH0Y_3902_MONOMER, MetaCyc_GH0Y_5364_MONOMER, MetaCyc_GH0Y_251_MONOMER, MetaCyc_GH0Y_446_MONOMER, MetaCyc_GH0Y_686_MONOMER, MetaCyc_GH0Y_1072_MONOMER, MetaCyc_GH0Y_1358_MONOMER, MetaCyc_GH0Y_1906_MONOMER, MetaCyc_GH0Y_1917_MONOMER, MetaCyc_GH0Y_2766_MONOMER, MetaCyc_GH0Y_3079_MONOMER, MetaCyc_GH0Y_3181_MONOMER, MetaCyc_GH0Y_3278_MONOMER, MetaCyc_GH0Y_3721_MONOMER, MetaCyc_GH0Y_4516_MONOMER, MetaCyc_GH0Y_5132_MONOMER